L-leucine biosynthesis in Aspergillus novoparasiticus

Class: Amino-acid biosynthesis. Proteins placed by automatic annotation (unreviewed entries).

Sub-pathway: L-leucine from 3-methyl-2-oxobutanoate
Step 2 of 4: 3-isopropylmalate dehydratase (EC 4.2.1.33). Genes: BDV33DRAFT_177951 (A0A5N6EHK8)
  (2R,3S)-3-isopropylmalate = (2S)-2-isopropylmalate [RHEA:32287]
Step 3 of 4: 3-isopropylmalate dehydrogenase (EC 1.1.1.85). Genes: BDV33DRAFT_27467 (A0A5N6EAS2), BDV33DRAFT_228640 (A0A5N6F082)
  (2R,3S)-3-isopropylmalate + NAD(+) = 4-methyl-2-oxopentanoate + CO2 + NADH [RHEA:32271]
